Organism: Natronorubrum tibetense GA33. Proteins placed by automatic annotation (unreviewed entries).

Member: GTP 3',8-cyclase (EC 4.1.99.22). Genes: moaA (C496_04088, L9W8B6)
  GTP + AH2 + S-adenosyl-L-methionine = (8S)-3',8-cyclo-7,8-dihydroguanosine 5'-triphosphate + 5'-deoxyadenosine + L-methionine + A + H(+) [RHEA:49576]
Member: cyclic pyranopterin monophosphate synthase (EC 4.6.1.17). Genes: moaC (C496_13711, L9VTZ2)
  (8S)-3',8-cyclo-7,8-dihydroguanosine 5'-triphosphate = cyclic pyranopterin phosphate + diphosphate [RHEA:49580]
Other members. Genes: C496_10096 (L9VV47), C496_10076 (L9VVJ9)

Pathway: molybdopterin biosynthesis (cofactor biosynthesis) in Natronorubrum tibetense GA33.
